Pathway: Fluorobenzoate degradation - Aliiglaciecola sp. LCG003
KEGG pathway alii00364
Organism: Aliiglaciecola sp. LCG003 (Prokaryotes > Bacteria > other Gammaproteobacteria > Aliiglaciecola)
The steps and any description are KEGG's general ones. This genome's genes are matched to them by orthology.
Class: Metabolism > Xenobiotics biodegradation and metabolism

## Reactions
5-Fluoromuconolactone => 2-Maleylacetate. 5-Fluoromuconolactone + H2O <=> 2-Maleylacetate + Hydrofluoric acid (R08120, EC 3.1.1.45). Catalysed by carboxymethylenebutenolidase: QR722_11055.
4-Fluoromuconolactone => 2-Maleylacetate. 4-Fluoromuconolactone + H2O <=> 2-Maleylacetate + Hydrofluoric acid (R08121, EC 3.1.1.45). Catalysed by carboxymethylenebutenolidase: QR722_11055.
